Receptor: ACVR1C_ACVR2A_2
Organism: Danio rerio

Ligands in cell-cell communication lists:
- Activin AB: listed by CellChatDB; ACTIVIN signalling; secreted signaling; PMID 2457849, 22991378
- inhbb: listed by CellChatDB; ACTIVIN signalling; secreted signaling; KEGG: mmu04350